Organism: Methyloceanibacter caenitepidi Gela4, genome GCF_000828475.1 (Alphaproteobacteria); 15 of 20 orthologous groups of one pathway present.

- PurF, Glutamine phosphoribosylpyrophosphate amidotransferase (COG0034; EC 2.4.2.14): GL4_RS10555 (WP_082025619.1, 499 aa)
- PurD, Phosphoribosylamine-glycine ligase (COG0151; EC 6.3.4.13): GL4_RS04660 (WP_045365093.1, 424 aa)
- PurN, Folate-dependent phosphoribosylglycinamide formyltransferase (COG0299; EC 2.1.2.2): GL4_RS11720 (WP_045367764.1, 221 aa)
- PurL1, Phosphoribosylformylglycinamidine (FGAM) synthase, synthetase domain (COG0046; EC 6.3.5.3): GL4_RS08215 (WP_045366545.1, 735 aa)
- PurL2, Phosphoribosylformylglycinamidine (FGAM) synthase, glutamine amidotransferase domain (COG0047; EC 6.3.5.3): GL4_RS08220 (WP_045366547.1, 229 aa)
- PurS, Phosphoribosylformylglycinamidine (FGAM) synthase, PurS subunit (COG1828; EC 6.3.5.3): GL4_RS08225 (WP_045366549.1, 81 aa)
- PurK, Phosphoribosylaminoimidazole carboxylase (NCAIR synthetase) (COG0026; EC 6.3.4.18): GL4_RS14890 (WP_045368669.1, 361 aa)
- PurE, Phosphoribosylcarboxyaminoimidazole (NCAIR) mutase (COG0041; EC 5.4.99.18): GL4_RS14885 (WP_045370308.1, 165 aa)
- PurC, Phosphoribosylaminoimidazole-succinocarboxamide (SAICAR) synthase (COG0152; EC 6.3.2.6): GL4_RS08230 (WP_045366551.1, 256 aa)
- PurB, Adenylosuccinate lyase (COG0015; EC 4.3.2.2): GL4_RS08250 (WP_045366556.1, 431 aa)
- PurH, Phosphoribosylaminoimidazolecarboxamide formyltransferase (AICAR transformylase) (COG0138; EC 2.1.2.3): GL4_RS01765 (WP_045363898.1, 528 aa)
- PurA, Adenylosuccinate synthase (COG0104; EC 6.3.4.4): GL4_RS14525 (WP_045368564.1, 432 aa)
- GuaB, IMP dehydrogenase/GMP reductase (COG0516; EC 1.1.1.205): GL4_RS11835 (WP_045367804.1, 482 aa)
- GuaA1, GMP synthase, glutamine amidotransferase domain (COG0518; EC 6.3.5.2): GL4_RS02850 (WP_045364339.1, 231 aa), GL4_RS11810 (WP_082025799.1, 528 aa), GL4_RS13000 (WP_045368154.1, 245 aa)
- GuaA2, GMP synthase, PP-ATPase domain/subunit (COG0519; EC 6.3.5.2): GL4_RS11810 (WP_082025799.1, 528 aa)
Not found in this genome: PurT (COG0027), PurU (COG0788), PurM (COG0150), PurP (COG1759), PurO (COG3363)

Pathway or system: Purine biosynthesis.
